# Chlorocyclohexane and chlorobenzene degradation - Paenibacillus tritici
KEGG pathway ptri00361
Organism: Paenibacillus tritici (Prokaryotes > Bacteria > Bacilli > Paenibacillus)
Projected from a reference pathway through KEGG orthologs, so not all of it need apply to this organism.
Class: Metabolism > Xenobiotics biodegradation and metabolism

Reactions:
- Chloroacetic acid => Glycolate. Chloroacetic acid + H2O <=> Glycolate + Hydrochloric acid (R05287, EC 3.8.1.2). Catalysed by 2-haloacid dehalogenase: KDC22_04680.
- 4-Chlorocatechol => 5-Chloro-2-hydroxymuconic semialdehyde. 4-Chlorocatechol + Oxygen <=> 5-Chloro-2-hydroxymuconic semialdehyde (R05406, EC 1.13.11.2). Catalysed by catechol 2,3-dioxygenase: KDC22_13125.

Other genes on the map:
- KDC22_08965: HAD family hydrolase [K07025]
